Organism: Allium sativum
Source: MapMan bin assignment (PLAZA 5.0)

Genes assigned to this bin (8):
Asa2G03849, Asa7G06646, Asa7G06644, Asa8G02755, Asa0G05123, Asa5G01911, Asa0G04452, Asa0G05124

MapMan bin: Cytoskeleton organisation > microfilament network > actin polymerisation > fimbrin actin-crosslinking factor
Identifier: 20.2.2.4
Parent bin: Cytoskeleton organisation > microfilament network > actin polymerisation
